Organism: Homo sapiens

Components:
GADD45B (Growth arrest and DNA damage-inducible protein GADD45 beta, UniProt O75293)
GADD45A (Growth arrest and DNA damage-inducible protein GADD45 alpha, UniProt P24522)
MAP3K4 (Mitogen-activated protein kinase kinase kinase 4, UniProt Q9Y6R4)

hu.MAP: huMAP3_07720.1
Evidence: machine learning method evidence used in automatic assertion (ECO:0008004)

Complex: Predicted complex GADD45A-GADD45B-MAP3K4
Complex Portal accession: CPX-10827